Galactose metabolism in Oryzias sinensis

Class: Carbohydrate metabolism. Proteins placed by automatic annotation (unreviewed entries).

Member: aldose 1-epimerase (EC 5.1.3.3). Genes: ENSOSIG00000009988.1 (A0A8C7XTM7)
  alpha-D-glucose = beta-D-glucose [RHEA:10264]
  alpha-D-galactose = beta-D-galactose [RHEA:28675]
Member: UDP-glucose--hexose-1-phosphate uridylyltransferase (EC 2.7.7.12). Genes: ENSOSIG00000023584.1 (A0A8C8A2N7)
  alpha-D-galactose 1-phosphate + UDP-alpha-D-glucose = alpha-D-glucose 1-phosphate + UDP-alpha-D-galactose [RHEA:13989]
Member: UDP-glucose 4-epimerase (EC 5.1.3.2); UDP-N-acetylglucosamine 4-epimerase (EC 5.1.3.7). Genes: ENSOSIG00000006924.1 (A0A8C7XD52)
  UDP-alpha-D-glucose = UDP-alpha-D-galactose [RHEA:22168]
  UDP-N-acetyl-alpha-D-glucosamine = UDP-N-acetyl-alpha-D-galactosamine [RHEA:20517]
